Organism: Pseudomonas cavernae. Proteins placed by automatic annotation (unreviewed entries).

Sub-pathway: carbamoyl phosphate from L-arginine
Step 1 of 2: arginine deiminase (EC 3.5.3.6). Genes: arcA (D3880_21030, A0A385Z972)
  L-arginine + H2O = L-citrulline + NH4(+) [RHEA:19597]

Pathway: L-arginine degradation via ADI pathway (amino-acid degradation) in Pseudomonas cavernae.
